Sec pathway in Flavihumibacter rivuli IMCC34838

Genome GCF_018595685.2 (Bacteroidota); 7 of 9 orthologous groups present.

- SecA, Preprotein translocase subunit SecA (COG0653): KJS94_RS00240 (WP_214446761.1, 1109 aa)
- SecE, Preprotein translocase subunit SecE (COG0690): KJS94_RS08060 (WP_214447727.1, 64 aa)
- SecG, Protein translocase subunit SecG (COG1314): KJS94_RS06745 (WP_214446546.1, 115 aa)
- SecY, Preprotein translocase subunit SecY (COG0201): KJS94_RS07350 (WP_214449430.1, 444 aa)
- Srp, Signal recognition particle GTPase Srp/Ffh (COG0541): KJS94_RS09310 (WP_214447498.1, 442 aa)
- FtsY, Signal recognition particle GTPase FtsY (COG0552): KJS94_RS06500 (WP_214446500.1, 321 aa)
- YidC, Membrane protein insertase Oxa1/YidC/SpoIIIJ (COG0706): KJS94_RS07650 (WP_214449475.1, 616 aa)
Not found in this genome: SecB (COG1952), Oxa1 (COG1422)
